Organism: Paraburkholderia graminis C4D1M. Proteins placed by automatic annotation (unreviewed entries).

Member: phosphoenolpyruvate carboxykinase (GTP) (EC 4.1.1.32). Genes: pckG (BgramDRAFT_3986, B1G3P1)
  oxaloacetate + GTP = phosphoenolpyruvate + GDP + CO2 [RHEA:10388]
Member: pyruvate, water dikinase (EC 2.7.9.2). Genes: BgramDRAFT_2132 (B1FYG6)
  pyruvate + ATP + H2O = phosphoenolpyruvate + AMP + phosphate + 2 H(+) [RHEA:11364]
Member: glucose-6-phosphate isomerase (EC 5.3.1.9). Genes: pgi (BgramDRAFT_2391, B1FZ59)
  alpha-D-glucose 6-phosphate = beta-D-fructose 6-phosphate [RHEA:11816]
Member: pyruvate carboxylase (EC 6.4.1.1). Genes: BgramDRAFT_6032 (B1G9J0)
  hydrogencarbonate + pyruvate + ATP = oxaloacetate + ADP + phosphate + H(+) [RHEA:20844]

Pathway: gluconeogenesis (carbohydrate biosynthesis) in Paraburkholderia graminis C4D1M.
